Organism: Manihot esculenta
Source: MapMan bin assignment (MapMan store resource 540)

Factor (1):
- LOC110603907 (U3 small nucleolar RNA-associated protein 18 homolog)

Factor (1):
- LOC110606651 (WD repeat-containing protein 36)

Factor (1):
manes.s069400

Factor (1):
- LOC110622004 (transducin beta-like protein 3)

Factor (1):
LOC110626393

Factor (1):
- LOC110603934 (U3 small nucleolar RNA-associated protein 6 homolog)

MapMan bin: Protein biosynthesis > ribosome biogenesis > small ribosomal subunit (SSU) > SSU processome > pre-40S ribosomal subunit nuclear assembly > UtpB module
Identifier: 17.1.3.2.1.3
Parent bin: Protein biosynthesis > ribosome biogenesis > small ribosomal subunit (SSU) > SSU processome > pre-40S ribosomal subunit nuclear assembly
Child terms with annotated genes: Protein biosynthesis > ribosome biogenesis > small ribosomal subunit (SSU) > SSU processome > pre-40S ribosomal subunit nuclear assembly > UtpB module > assembly factor (UTP18) (1); Protein biosynthesis > ribosome biogenesis > small ribosomal subunit (SSU) > SSU processome > pre-40S ribosomal subunit nuclear assembly > UtpB module > assembly factor (UTP21) (1); Protein biosynthesis > ribosome biogenesis > small ribosomal subunit (SSU) > SSU processome > pre-40S ribosomal subunit nuclear assembly > UtpB module > assembly factor (UTP12) (1); Protein biosynthesis > ribosome biogenesis > small ribosomal subunit (SSU) > SSU processome > pre-40S ribosomal subunit nuclear assembly > UtpB module > assembly factor (TOZ) (1); Protein biosynthesis > ribosome biogenesis > small ribosomal subunit (SSU) > SSU processome > pre-40S ribosomal subunit nuclear assembly > UtpB module > assembly factor (PWP2/UTP1) (1); Protein biosynthesis > ribosome biogenesis > small ribosomal subunit (SSU) > SSU processome > pre-40S ribosomal subunit nuclear assembly > UtpB module > assembly factor (UTP6) (1)
